Glycerol degradation via glycerol kinase pathway in Natrialba taiwanensis DSM 12281

Class: Polyol metabolism. Proteins placed by automatic annotation (unreviewed entries).

Sub-pathway: sn-glycerol 3-phosphate from glycerol
Step 1 of 1: glycerol kinase (EC 2.7.1.30). Genes: glpK (C484_04925, M0ACK7)
  glycerol + ATP = sn-glycerol 3-phosphate + ADP + H(+) [RHEA:21644]

Sub-pathway: glycerone phosphate from sn-glycerol 3-phosphate (anaerobic route)
Step 1 of 1: glycerol-3-phosphate dehydrogenase (EC 1.1.5.3). Genes: C484_10326 (L9ZZR2), C484_04930 (M0AE42)
  a quinone + sn-glycerol 3-phosphate = dihydroxyacetone phosphate + a quinol [RHEA:18977]
